Clusters of the STRING functional association network
Organism: Bacteroides ovatus

Mixed, incl. Glycogen metabolic process, and Glycosyl hydrolase family 57: glgB, malP, ALJ45957.1, pulA, malQ, ALJ48199.1, ALJ48200.1, ALJ49127.1, kanE, ALJ49129.1, glgA
Glycogen metabolic process, and Glycosyl hydrolase family 57: malP, ALJ45957.1, ALJ49127.1, kanE, ALJ49129.1
Mixed, incl. Aminotransferase class IV, and Anthranilate synthase component I-like: tabA_2, ALJ45514.1, ALJ45515.1, pabB, ALJ45517.1
Mostly uncharacterized, incl. ParB-like nuclease domain, and Chromosome partition: spo0C_1, ramA_2, ALJ46201.1, rimK, lolE_1, ALJ46832.1, lolE_2, aroQ, xerD_5, murQ, ALJ48351.1, ALJ48352.1, ALJ48353.1, lytB, wfgD_2, sglT_4, ALJ48358.1, ALJ48359.1, ALJ48361.1, ALJ48362.1, ALJ48363.1, ALJ48364.1, ALJ48365.1, ALJ48366.1, kefC, tcdA, lolD, ltrA_3, soj_1, ALJ48817.1, spo0C_2, mltD_1, ALJ48878.1, parB, soj_2, ALJ48883.1, ALJ49148.1, ytrE_4, ALJ49150.1, rsmE, ALJ49152.1, xapB, rlmI, ALJ49156.1, spoIIIE, ALJ49159.1
Mostly uncharacterized, incl. ABC transporters, and GNAT domain: ramA_2, ALJ46201.1, rimK, lolE_1, ALJ46832.1, lolE_2, aroQ, xerD_5, murQ, ALJ48351.1, ALJ48352.1, ALJ48353.1, lytB, wfgD_2, sglT_4, ALJ48358.1, ALJ48359.1, ALJ48361.1, ALJ48362.1, ALJ48363.1, ALJ48364.1, ALJ48365.1, ALJ48366.1, kefC, tcdA, lolD
Mostly uncharacterized, incl. Protein of unknown function (DUF4876), and AmpG-like permease/Acetyl-coenzyme A transporter 1: ALJ46832.1, murQ, ALJ48351.1, ALJ48352.1, ALJ48353.1, lytB, wfgD_2, sglT_4, ALJ48358.1, ALJ48359.1, ALJ48361.1, ALJ48362.1, ALJ48363.1, ALJ48364.1, ALJ48365.1, ALJ48366.1
Mixed, incl. Protein of unknown function (DUF4876), and Fibrobacter succinogenes major paralogous domain: ALJ48358.1, ALJ48359.1, ALJ48361.1, ALJ48362.1, ALJ48363.1, ALJ48364.1, ALJ48365.1, ALJ48366.1
Mixed, incl. AmpG-like permease/Acetyl-coenzyme A transporter 1, and SIS domain: murQ, ALJ48351.1, ALJ48352.1, ALJ48353.1, lytB, wfgD_2
Mixed, incl. ABC3 transporter permease protein domain, and UspA: ramA_2, ALJ46201.1, rimK, lolE_1, lolE_2, aroQ, xerD_5, kefC, tcdA, lolD
Mixed, incl. UspA, and ThiF/MoeB/HesA family: lolE_1, lolE_2, kefC, tcdA, lolD
Mixed, incl. ParB-like nuclease domain, and PUA-like superfamily: spo0C_1, ltrA_3, soj_1, ALJ48817.1, spo0C_2, mltD_1, ALJ48878.1, parB, soj_2, ALJ48883.1, ALJ49148.1, ytrE_4, ALJ49150.1, rsmE, ALJ49152.1, xapB, rlmI, ALJ49156.1, spoIIIE, ALJ49159.1
Mixed, incl. Nucleoside transport, and UVR domain: ALJ49148.1, ytrE_4, ALJ49150.1, rsmE, ALJ49152.1, xapB
Mixed, incl. ParB-like nuclease domain, and AAA domain: spo0C_1, ltrA_3, soj_1, ALJ48817.1, spo0C_2, mltD_1, ALJ48878.1, parB, soj_2, ALJ48883.1
Mixed, incl. ParB-like nuclease domain, and Transglycosylase SLT domain: mltD_1, ALJ48878.1, parB, soj_2, ALJ48883.1
Mixed, incl. Potassium ion transport, and TAT protein transport complex: sdcS_2, pepQ, ALJ47301.1, ALJ47303.1, trkG_1, trkA, ALJ48942.1, tatA, tatC2, ALJ48946.1, trkG_2, spkB, crcB, ALJ49358.1, ALJ49359.1, pepT, ybaL_2, ALJ49365.1, ktrB, ktrA
Mixed, incl. Cation transporter, and TAT protein transport complex: sdcS_2, ALJ47301.1, ALJ47303.1, trkG_1, trkA, ALJ48942.1, tatA, tatC2, ALJ48946.1, trkG_2, ktrB, ktrA
Mixed, incl. TAT protein transport complex, and DNA2/NAM7-like helicase: trkG_1, trkA, ALJ48942.1, tatA, tatC2, ALJ48946.1
Mixed, incl. HIT domain, and Creatinase, N-terminal: pepQ, spkB, crcB, ALJ49358.1, ALJ49359.1, pepT, ybaL_2, ALJ49365.1
ATP synthesis: atpG, atpA_1, atpH, atpF, atpE, atpB, atpC, atpD
Mixed, incl. Glycerophospholipid metabolism, and HAD hydrolase, subfamily IA: plsC, hprA, rarA, ALJ45127.1, ALJ45128.1, wbpI, ALJ45130.1, dagK_1, pgmB, ALJ46248.1, pgsA1, ALJ46250.1, pgpA, ALJ46252.1, ALJ46578.1, cls, gpsA, ALJ46823.1, ALJ46824.1, yfbT, ALJ46911.1, psd, pgsA, ALJ46930.1, suhB, ldhA_2, clsA, cdsA_1, gph_2, ALJ49064.1, ALJ49065.1, ppaX, ALJ49139.1, mepS, yxlF_2, ALJ49142.1, ptrA, dagK_2, ALJ49270.1, sigW_10, ALJ49272.1, cdsA_2, ALJ49274.1, ALJ49275.1
Mixed, incl. Glycerophospholipid metabolism, and Inositol phosphate metabolism: plsC, dagK_1, ALJ46248.1, pgsA1, ALJ46250.1, pgpA, ALJ46252.1, ALJ46578.1, cls, gpsA, ALJ46911.1, psd, pgsA, ALJ46930.1, suhB, clsA, cdsA_1, dagK_2, ALJ49270.1, sigW_10, ALJ49272.1, cdsA_2, ALJ49274.1, ALJ49275.1
Glycerophospholipid metabolism, and Inositol phosphate metabolism: plsC, dagK_1, ALJ46248.1, pgsA1, ALJ46250.1, pgpA, ALJ46252.1, cls, gpsA, suhB, clsA, cdsA_1, dagK_2, ALJ49270.1, sigW_10, ALJ49272.1, cdsA_2, ALJ49274.1, ALJ49275.1
Glycerophospholipid metabolism, and CDP-alcohol phosphatidyltransferase activity: plsC, dagK_1, gpsA, cdsA_1, dagK_2, ALJ49270.1, sigW_10, ALJ49272.1, cdsA_2, ALJ49274.1, ALJ49275.1
Mixed, incl. Cytidylyltransferase family, and CDP-alcohol phosphatidyltransferase activity: ALJ49270.1, sigW_10, ALJ49272.1, cdsA_2, ALJ49274.1
Diacylglycerol/lipid kinase, and Phospholipid metabolism: plsC, dagK_1, gpsA, cdsA_1, dagK_2
Mixed, incl. Inositol phosphate metabolism, and Inositolphosphotransferase Aur1/Ipt1: ALJ46248.1, pgsA1, ALJ46250.1, pgpA, ALJ46252.1, suhB
Mixed, incl. Zymogen, and CDP-alcohol phosphatidyltransferase: ALJ46578.1, ALJ46911.1, psd, pgsA, ALJ46930.1
Mixed, incl. Haloacid dehalogenase-like hydrolase, and D-isomer specific 2-hydroxyacid dehydrogenase, catalytic domain: hprA, rarA, ALJ45127.1, ALJ45128.1, wbpI, ALJ45130.1, ldhA_2, gph_2, ppaX, ALJ49139.1, mepS, yxlF_2, ALJ49142.1, ptrA
Mixed, incl. NlpC/P60 family, and Peptidase M16, zinc-binding site: ALJ49139.1, mepS, yxlF_2, ALJ49142.1, ptrA
Mixed, incl. Family of unknown function DUF5686, and Four-way junction helicase activity: rarA, ALJ45127.1, ALJ45128.1, wbpI, ALJ45130.1
Mixed, incl. Queuosine metabolic process, and tRNA processing: yfiC, tgt, ALJ45658.1, ALJ45659.1, ALJ45660.1, gph_1, ALJ45662.1, ALJ45663.1, ALJ45664.1, ALJ45665.1, dinB_1, ALJ45667.1, queF, queC, yhhQ, sigR_3, ALJ46300.1, tilS, tadA_1, ALJ46932.1, ALJ46933.1, ALJ46934.1, birA, ALJ46936.1, ALJ47479.1, comM_1, comM_2, ALJ47737.1, ALJ47738.1, yhbU_2, dusC, queA_1, ALJ48601.1, aprN, xseA, xseB, ALJ48607.1, trmB, minD, ALJ48686.1, idi, queA_2, ALJ49070.1, rsmI_2, yqiK, ALJ49101.1, truA, ALJ49103.1, ALJ49104.1, queD, queE
Mostly uncharacterized, incl. Horizontal gene transfer, and Exodeoxyribonuclease VII complex: ALJ45658.1, ALJ45659.1, ALJ45660.1, gph_1, ALJ45662.1, ALJ45663.1, ALJ45664.1, ALJ45665.1, dinB_1, ALJ45667.1, tilS, tadA_1, ALJ46932.1, ALJ46933.1, ALJ46934.1, birA, ALJ46936.1, ALJ47479.1, comM_1, comM_2, ALJ47737.1, ALJ47738.1, yhbU_2, dusC, ALJ48601.1, aprN, xseA, xseB, ALJ48607.1, trmB, minD, ALJ48686.1
Mixed, incl. Exodeoxyribonuclease VII complex, and MIP18 family-like: ALJ45658.1, ALJ45660.1, gph_1, ALJ45662.1, ALJ45663.1, ALJ45664.1, ALJ45665.1, dinB_1, ALJ45667.1, ALJ48601.1, aprN, xseA, xseB, ALJ48607.1, trmB, minD
Mixed, incl. Exodeoxyribonuclease VII complex, and MIP18 family-like: ALJ45665.1, aprN, xseA, xseB, ALJ48607.1, trmB, minD
Mostly uncharacterized, incl. impB/mucB/samB family: gph_1, ALJ45662.1, ALJ45663.1, ALJ45664.1, dinB_1, ALJ45667.1
Mixed, incl. Horizontal gene transfer, and Magnesium chelatase, subunit ChlI: ALJ45659.1, tilS, tadA_1, ALJ46932.1, ALJ46933.1, ALJ46934.1, birA, ALJ46936.1, ALJ47479.1, comM_1, comM_2, ALJ47737.1, ALJ47738.1, yhbU_2, dusC, ALJ48686.1
Magnesium chelatase, subunit ChlI, and Horizontal gene transfer: ALJ45659.1, ALJ47479.1, comM_1, comM_2, ALJ48686.1
Mixed, incl. Biotin/lipoate A/B protein ligase family, and YjbR: ALJ46932.1, ALJ46933.1, ALJ46934.1, birA, ALJ46936.1
Mixed, incl. Queuosine metabolic process, and Enzyme binding: yfiC, tgt, queF, queC, yhhQ, sigR_3, ALJ46300.1, queA_1, idi, queA_2, ALJ49070.1, rsmI_2, yqiK, ALJ49101.1, truA, ALJ49103.1, ALJ49104.1, queD, queE
Queuosine metabolic process, and Isopentenyl-diphosphate delta-isomerase activity: tgt, queF, queC, yhhQ, sigR_3, ALJ46300.1, queA_1, idi, queA_2, queD, queE
